UMP biosynthesis via de novo pathway in Microbacterium thalassium

Class: Pyrimidine metabolism. Proteins placed by automatic annotation (unreviewed entries).

Sub-pathway: (S)-dihydroorotate from bicarbonate
Step 1 of 3: carbamoyl-phosphate synthase (glutamine-hydrolyzing) (EC 6.3.5.5); glutaminase (EC 3.5.1.2). Genes: carA (HD594_002187, A0A7X0FQW7)
  hydrogencarbonate + L-glutamine + 2 ATP + H2O = carbamoyl phosphate + L-glutamate + 2 ADP + phosphate + 2 H(+) [RHEA:18633]
  L-glutamine + H2O = L-glutamate + NH4(+) [RHEA:15889]
Step 1 of 3: carbamoyl-phosphate synthase (glutamine-hydrolyzing) (EC 6.3.5.5); carbamoyl-phosphate synthase (ammonia) (EC 6.3.4.16). Genes: carB (HD594_002186, A0A7X0FQJ8)
  hydrogencarbonate + L-glutamine + 2 ATP + H2O = carbamoyl phosphate + L-glutamate + 2 ADP + phosphate + 2 H(+) [RHEA:18633]
  hydrogencarbonate + NH4(+) + 2 ATP = carbamoyl phosphate + 2 ADP + phosphate + 2 H(+) [RHEA:18029]
Step 2 of 3: aspartate carbamoyltransferase (EC 2.1.3.2). Genes: pyrB (HD594_002190, A0A7X0KV50)
  carbamoyl phosphate + L-aspartate = N-carbamoyl-L-aspartate + phosphate + H(+) [RHEA:20013]
Step 3 of 3: dihydroorotase (EC 3.5.2.3). Genes: pyrC (HD594_002189, A0A7X0KV53)
  (S)-dihydroorotate + H2O = N-carbamoyl-L-aspartate + H(+) [RHEA:24296]

Sub-pathway: orotate from (S)-dihydroorotate (quinone route)
Step 1 of 1: dihydroorotate dehydrogenase (quinone) (EC 1.3.5.2). Genes: pyrD (HD594_002007, A0A7X0FQJ4)
  (S)-dihydroorotate + a quinone = orotate + a quinol [RHEA:30187]

Sub-pathway: UMP from orotate
Step 1 of 2: orotate phosphoribosyltransferase (EC 2.4.2.10). Genes: pyrE (HD594_000787, A0A7X0FMY4)
  orotidine 5'-phosphate + diphosphate = orotate + 5-phospho-alpha-D-ribose 1-diphosphate [RHEA:10380]
Step 2 of 2: orotidine-5'-phosphate decarboxylase (EC 4.1.1.23). Genes: HD594_002185 (A0A7X0FQK0)
  orotidine 5'-phosphate + H(+) = UMP + CO2 [RHEA:11596]
